Organism: Allonocardiopsis opalescens. Proteins placed by automatic annotation (unreviewed entries).

Other members. Genes: CLV72_108186 (A0A2T0PXB2), CLV72_10316 (A0A2T0Q6G3)

Pathway: UDP-alpha-D-xylose biosynthesis (nucleotide-sugar biosynthesis) in Allonocardiopsis opalescens.
